L-lysine degradation via saccharopine pathway in Allobosea vaviloviae

Class: Amino-acid degradation. Proteins placed by automatic annotation (unreviewed entries).

Sub-pathway: glutaryl-CoA from L-lysine
Step 6 of 6: dihydrolipoyllysine-residue succinyltransferase (EC 2.3.1.61). Genes: AE618_08440 (A0A0N0MC49), BHK69_03150 (A0A1D7TWX9)
  N(6)-[(R)-dihydrolipoyl]-L-lysyl-[protein] + succinyl-CoA = N(6)-[(R)-S(8)-succinyldihydrolipoyl]-L-lysyl-[protein] + CoA [RHEA:15213]
